A KEGG organism pathway
Organism: Fusobacterium watanabei (Prokaryotes > Bacteria > Fusobacteriota > Fusobacterium)
Projected from a reference pathway through KEGG orthologs, so not all of it need apply to this organism.
Only part of this genome's gene assignments is listed here.

Reactions
L-Glutamine => Carbamoyl phosphate. 2 ATP + L-Glutamine + HCO3- + H2O <=> 2 ADP + Orthophosphate + L-Glutamate + Carbamoyl phosphate (R00575, EC 6.3.5.5). Catalysed by carbamoyl-phosphate synthase large subunit: carB (CCUG74246_09185); carbamoyl-phosphate synthase small subunit: carA (CCUG74246_09190).
L-Glutamate <=> Ammonia. L-Glutamate + NAD+ + H2O <=> 2-Oxoglutarate + Ammonia + NADH + H+ (R00243, EC 1.4.1.2). Catalysed by glutamate dehydrogenase: gdhA (CCUG74246_08905).
L-Glutamine => Ammonia. L-Glutamine + H2O <=> L-Glutamate + Ammonia (R00256, EC 3.5.1.2, 6.3.5.5). Catalysed by glutaminase: glsA (CCUG74246_00115); carbamoyl-phosphate synthase large subunit: carB; carbamoyl-phosphate synthase small subunit: carA.
2-Oxoglutarate => L-Glutamate. L-Aspartate + 2-Oxoglutarate <=> Oxaloacetate + L-Glutamate (R00355, EC 2.6.1.1). Catalysed by aspartate aminotransferase: aspB (CCUG74246_05890).

Name of this pathway: Arginine biosynthesis - Fusobacterium watanabei
KEGG pathway fwt00220
Class: Metabolism > Amino acid metabolism
